Organism: Arabidopsis thaliana
Source: MapMan bin assignment (MapMan store resource 532)

Genes assigned to this bin (1):
- DPMS1 (Nucleotide-diphospho-sugar transferases superfamily protein)

MapMan bin: Protein modification > glycosylation > N-linked glycosylation > DPMS dolichol-phosphate-mannose synthase complex > catalytic component DPMS1
Identifier: 18.1.1.2.1
Parent bin: Protein modification > glycosylation > N-linked glycosylation > DPMS dolichol-phosphate-mannose synthase complex
